Lipoprotein biosynthesis (diacylglyceryl transfer) in Formosa agariphila KMM 3901

Class: Protein modification. Proteins placed by automatic annotation (unreviewed entries).

Member: phosphatidylglycerol--prolipoprotein diacylglyceryl transferase (EC 2.5.1.145). Genes: lgt (BN863_27520, T2KR43)
  L-cysteinyl-[prolipoprotein] + a 1,2-diacyl-sn-glycero-3-phospho-(1'-sn-glycerol) = an S-1,2-diacyl-sn-glyceryl-L-cysteinyl-[prolipoprotein] + sn-glycerol 1-phosphate + H(+) [RHEA:56712]
